Organism: Spirodela polyrhiza
Source: MapMan bin assignment (MapMan store resource 545)

Genes assigned to this bin (1):
- spipo8g0040100

MapMan bin: Nucleotide metabolism > pyrimidines > de novo biosynthesis > carbamoyl phosphate synthetase heterodimer > small subunit CarA
Identifier: 6.2.1.1.2
Parent bin: Nucleotide metabolism > pyrimidines > de novo biosynthesis > carbamoyl phosphate synthetase heterodimer
